Organism: Pandoraea terrigena. Proteins placed by automatic annotation (unreviewed entries).

Member: 3-hydroxyisobutyrate dehydrogenase (EC 1.1.1.31). Genes: PTE31013_01315 (A0A5E4TAC3)
  3-hydroxy-2-methylpropanoate + NAD(+) = 2-methyl-3-oxopropanoate + NADH + H(+) [RHEA:17681]

Pathway: L-valine degradation (amino-acid degradation) in Pandoraea terrigena.
